# Glyoxylate and dicarboxylate metabolism - Thermotoga maritima MSB8
KEGG pathway tmw00630
Organism: Thermotoga maritima MSB8 (Prokaryotes > Bacteria > Thermotogota > Thermotoga)
Genes are placed on KEGG's reference pathway by orthology. The organism may not use every step.
Class: Metabolism > Carbohydrate metabolism

Reactions:
Glycine => L-Serine. 5,10-Methylenetetrahydrofolate + Glycine + H2O <=> Tetrahydrofolate + L-Serine (R00945, EC 2.1.2.1). Catalysed by glycine hydroxymethyltransferase: glyA (THMA_0736).
Hydroxypyruvate => D-Glycerate. D-Glycerate + NAD+ <=> Hydroxypyruvate + NADH + H+ (R01388, EC 1.1.1.81). Catalysed by hydroxypyruvate reductase: THMA_1430.
Hydroxypyruvate => D-Glycerate. D-Glycerate + NADP+ <=> Hydroxypyruvate + NADPH + H+ (R01392, EC 1.1.1.81). Catalysed by hydroxypyruvate reductase: THMA_1430.
Glycine => Ammonia. Glycine + Tetrahydrofolate + NAD+ <=> 5,10-Methylenetetrahydrofolate + Ammonia + CO2 + NADH + H+ (R01221, EC 1.4.1.27). Catalysed by glycine cleavage system P protein (glycine dehydrogenase) subunit 1: THMA_0220; glycine cleavage system P protein (glycine dehydrogenase) subunit 2: THMA_0221; dihydrolipoyl dehydrogenase: THMA_0388; glycine cleavage system T protein (aminomethyltransferase): THMA_0218; glycine cleavage system H protein: THMA_0219.
Acetyl-CoA + Oxaloacetate <=> Citrate. Citrate + CoA <=> Acetyl-CoA + H2O + Oxaloacetate (R00351, EC 2.3.3.1, 2.3.3.5). Catalysed by citrate synthase: THMA_0297.
L-Glutamate => L-Glutamine. ATP + L-Glutamate + Ammonia <=> ADP + Orthophosphate + L-Glutamine (R00253, EC 6.3.1.2). Catalysed by glutamine synthetase: THMA_0966.
D-Glycerate => 2-Phospho-D-glycerate. D-Glycerate + ATP <=> 2-Phospho-D-glycerate + ADP (R08572, EC 2.7.1.165). Catalysed by glycerate 2-kinase: THMA_1620.
4-Hydroxy-2-oxoglutarate <=> Pyruvate + Glyoxylate (R00470, EC 4.1.3.42). Catalysed by 2-dehydro-3-deoxyphosphogluconate aldolase / (4S)-4-hydroxy-2-oxoglutarate aldolase: THMA_0062.

Modules complete in this genome:
Glycine cleavage system (M00621)
